3-deoxy-D-manno-octulosonate biosynthesis in Pseudidiomarina tainanensis

Class: Carbohydrate biosynthesis. Proteins placed by automatic annotation (unreviewed entries).

Sub-pathway: 3-deoxy-D-manno-octulosonate from D-ribulose 5-phosphate
Step 2 of 3: 3-deoxy-8-phosphooctulonate synthase (EC 2.5.1.55). Genes: kdsA (SAMN04488070_0850, A0A1I6GKB4), kdsA (DET45_10187, A0A317QCV9)
  D-arabinose 5-phosphate + phosphoenolpyruvate + H2O = 3-deoxy-alpha-D-manno-2-octulosonate-8-phosphate + phosphate [RHEA:14053]
